Galactose metabolism in Kitasatospora atroaurantiaca

Class: Carbohydrate metabolism. Proteins placed by automatic annotation (unreviewed entries).

Member: galactokinase (EC 2.7.1.6). Genes: galK (FB465_4290, A0A561EU93)
  alpha-D-galactose + ATP = alpha-D-galactose 1-phosphate + ADP + H(+) [RHEA:13553]
Member: UDP-glucose--hexose-1-phosphate uridylyltransferase (EC 2.7.7.12). Genes: FB465_4288 (A0A561EU84)
  alpha-D-galactose 1-phosphate + UDP-alpha-D-glucose = alpha-D-glucose 1-phosphate + UDP-alpha-D-galactose [RHEA:13989]
Member: UDP-glucose 4-epimerase (EC 5.1.3.2). Genes: FB465_2988 (A0A561EQP4), FB465_4289 (A0A561EU91)
  UDP-alpha-D-glucose = UDP-alpha-D-galactose [RHEA:22168]
